Organism: Pseudomonas kribbensis. Proteins placed by automatic annotation (unreviewed entries).

Sub-pathway: agmatine from L-arginine
Step 1 of 1: arginine decarboxylase (EC 4.1.1.19). Genes: speA (DLD99_03480, A0A345RJV1)
  L-arginine + H(+) = agmatine + CO2 [RHEA:17641]

Pathway: agmatine biosynthesis (amine and polyamine biosynthesis) in Pseudomonas kribbensis.
